Pathway: Citrate cycle (TCA cycle) - Rhodoferax aquaticus
KEGG pathway rhg00020
Organism: Rhodoferax aquaticus (Prokaryotes > Bacteria > Betaproteobacteria > Rhodoferax)
Genes are placed on KEGG's reference pathway by orthology. The organism may not use every step.
Class: Metabolism > Carbohydrate metabolism

The citrate cycle (TCA cycle, Krebs cycle) is an important aerobic pathway for the final steps of the oxidation of carbohydrates and fatty acids. The cycle starts with acetyl-CoA, the activated form of acetate, derived from glycolysis and pyruvate oxidation for carbohydrates and from beta oxidation of fatty acids. The two-carbon acetyl group in acetyl-CoA is transferred to the four-carbon compound of oxaloacetate to form the six-carbon compound of citrate. In a series of reactions two carbons in citrate are oxidized to CO2 and the reaction pathway supplies NADH for use in the oxidative phosphorylation and other metabolic processes. The pathway also supplies important precursor metabolites including 2-oxoglutarate. At the end of the cycle the remaining four-carbon part is transformed back to oxaloacetate. According to the genome sequence data, many organisms seem to lack genes for the full cycle, but contain genes for specific segments.

## Citrate cycle (TCA cycle, Krebs cycle) (module M00009, complete in this genome)
(1) Acetyl-CoA + Oxaloacetate <=> Citrate. Citrate + CoA <=> Acetyl-CoA + H2O + Oxaloacetate (R00351, EC 2.3.3.1). Catalysed by citrate synthase: gltA (EXZ61_15115).
(2) Citrate <=> Isocitrate. Citrate <=> cis-Aconitate + H2O (R01325, EC 4.2.1.3). Catalysed by aconitate hydratase: acnA (EXZ61_19760); aconitate hydratase 2 / 2-methylisocitrate dehydratase: acnB (EXZ61_15065). Then: Isocitrate <=> cis-Aconitate + H2O (R01900, EC 4.2.1.3). Catalysed by aconitate hydratase: acnA; aconitate hydratase 2 / 2-methylisocitrate dehydratase: acnB. Alternatively: Citrate <=> Isocitrate (R01324, EC 4.2.1.3). Catalysed by aconitate hydratase: acnA; aconitate hydratase 2 / 2-methylisocitrate dehydratase: acnB.
(3) Isocitrate => 2-Oxoglutarate. Isocitrate + NADP+ <=> Oxalosuccinate + NADPH + H+ (R01899, EC 1.1.1.42). Catalysed by isocitrate dehydrogenase: EXZ61_03380, EXZ61_07660. Then: Oxalosuccinate <=> 2-Oxoglutarate + CO2 (R00268, EC 1.1.1.42). Catalysed by isocitrate dehydrogenase: EXZ61_03380, EXZ61_07660. Alternatively: Isocitrate + NADP+ <=> 2-Oxoglutarate + CO2 + NADPH + H+ (R00267, EC 1.1.1.42). Catalysed by isocitrate dehydrogenase: EXZ61_03380, EXZ61_07660.
(4) 2-Oxoglutarate + Enzyme N6-(lipoyl)lysine => [Dihydrolipoyllysine-residue succinyltransferase] S-succinyldihydrolipoyllysine. 2-Oxoglutarate + Thiamin diphosphate <=> 3-Carboxy-1-hydroxypropyl-ThPP + CO2 (R00621, EC 1.2.4.2). Catalysed by 2-oxoglutarate dehydrogenase E1 component: EXZ61_11505. Then: 3-Carboxy-1-hydroxypropyl-ThPP + Enzyme N6-(lipoyl)lysine <=> [Dihydrolipoyllysine-residue succinyltransferase] S-succinyldihydrolipoyllysine + Thiamin diphosphate (R03316, EC 1.2.4.2). Catalysed by 2-oxoglutarate dehydrogenase E1 component: EXZ61_11505. Alternatively: 2-Oxoglutarate + Enzyme N6-(lipoyl)lysine <=> [Dihydrolipoyllysine-residue succinyltransferase] S-succinyldihydrolipoyllysine + CO2 (R01700, EC 1.2.4.2). Catalysed by 2-oxoglutarate dehydrogenase E1 component: EXZ61_11505.
(5) [Dihydrolipoyllysine-residue succinyltransferase] S-succinyldihydrolipoyllysine <=> Succinyl-CoA + Enzyme N6-(dihydrolipoyl)lysine. Succinyl-CoA + Enzyme N6-(dihydrolipoyl)lysine <=> CoA + [Dihydrolipoyllysine-residue succinyltransferase] S-succinyldihydrolipoyllysine (R02570, EC 2.3.1.61). Catalysed by 2-oxoglutarate dehydrogenase E2 component (dihydrolipoamide succinyltransferase): odhB (EXZ61_11500).
(6) Enzyme N6-(dihydrolipoyl)lysine <=> Enzyme N6-(lipoyl)lysine. Enzyme N6-(dihydrolipoyl)lysine + NAD+ <=> Enzyme N6-(lipoyl)lysine + NADH + H+ (R07618, EC 1.8.1.4). Catalysed by dihydrolipoyl dehydrogenase: lpdA (EXZ61_09775), lpdA (EXZ61_11495), EXZ61_21640.
(7) Succinyl-CoA <=> Succinate. ATP + Succinate + CoA <=> ADP + Orthophosphate + Succinyl-CoA (R00405, EC 6.2.1.5). Catalysed by succinyl-CoA synthetase alpha subunit: sucD (EXZ61_01055); succinyl-CoA synthetase beta subunit: EXZ61_01050.
(8) Succinate <=> Fumarate. Quinone + Succinate <=> Hydroquinone + Fumarate (R02164, EC 1.3.5.1). Catalysed by succinate dehydrogenase flavoprotein subunit: EXZ61_15100; succinate dehydrogenase iron-sulfur subunit: EXZ61_15105; succinate dehydrogenase cytochrome b subunit: sdhC (EXZ61_15090); succinate dehydrogenase membrane anchor subunit: sdhD (EXZ61_15095).
(9) Fumarate <=> (S)-Malate. (S)-Malate <=> Fumarate + H2O (R01082, EC 4.2.1.2). Catalysed by fumarate hydratase, class I: EXZ61_12030.
(10) (S)-Malate <=> Oxaloacetate. (S)-Malate + NAD+ <=> Oxaloacetate + NADH + H+ (R00342, EC 1.1.1.37). Catalysed by malate dehydrogenase: EXZ61_15080.

## Pyruvate oxidation, pyruvate => acetyl-CoA (module M00307, complete in this genome)
(1) Pyruvate + Thiamin diphosphate => 2-(alpha-Hydroxyethyl)thiamine diphosphate. Pyruvate + Thiamin diphosphate <=> 2-(alpha-Hydroxyethyl)thiamine diphosphate + CO2 (R00014, EC 1.2.4.1). Catalysed by pyruvate dehydrogenase E1 component: aceE (EXZ61_09765), mdeB (EXZ61_15810).
(2) 2-(alpha-Hydroxyethyl)thiamine diphosphate + Enzyme N6-(lipoyl)lysine <=> [Dihydrolipoyllysine-residue acetyltransferase] S-acetyldihydrolipoyllysine + Thiamin diphosphate (R03270, EC 1.2.4.1). Catalysed by pyruvate dehydrogenase E1 component: aceE, mdeB.
(3) [Dihydrolipoyllysine-residue acetyltransferase] S-acetyldihydrolipoyllysine <=> Acetyl-CoA + Enzyme N6-(dihydrolipoyl)lysine. Acetyl-CoA + Enzyme N6-(dihydrolipoyl)lysine <=> CoA + [Dihydrolipoyllysine-residue acetyltransferase] S-acetyldihydrolipoyllysine (R02569, EC 2.3.1.12). Catalysed by pyruvate dehydrogenase E2 component (dihydrolipoyllysine-residue acetyltransferase): aceF (EXZ61_09770).
- Alternative to steps 1-3: Pyruvate => Acetyl-CoA. Pyruvate + CoA + NAD+ <=> Acetyl-CoA + CO2 + NADH + H+ (R00209, EC 1.2.1.104). Catalysed by pyruvate dehydrogenase E1 component: aceE, mdeB; dihydrolipoyl dehydrogenase: lpdA, EXZ61_21640; pyruvate dehydrogenase E2 component (dihydrolipoyllysine-residue acetyltransferase): aceF.
(4) Enzyme N6-(dihydrolipoyl)lysine <=> Enzyme N6-(lipoyl)lysine. Reaction R07618 (lpdA, EXZ61_21640), as in step 6 of module M00009.

## Further reactions
- Oxaloacetate => Phosphoenolpyruvate. GTP + Oxaloacetate <=> GDP + Phosphoenolpyruvate + CO2 (R00431, EC 4.1.1.32). Catalysed by phosphoenolpyruvate carboxykinase (GTP): EXZ61_21225.
- Oxaloacetate => Phosphoenolpyruvate. ITP + Oxaloacetate <=> IDP + Phosphoenolpyruvate + CO2 (R00726, EC 4.1.1.32). Catalysed by phosphoenolpyruvate carboxykinase (GTP): EXZ61_21225.

## Compounds on the reference map, across all species
Pyruvate; Acetyl-CoA; 2-Oxoglutarate; Oxaloacetate; Succinate; Thiamin diphosphate; Phosphoenolpyruvate; Succinyl-CoA; Fumarate; (S)-Malate; Citrate; Isocitrate; cis-Aconitate; 2-(alpha-Hydroxyethyl)thiamine diphosphate; Oxalosuccinate; 3-Carboxy-1-hydroxypropyl-ThPP; Enzyme N6-(lipoyl)lysine; Enzyme N6-(dihydrolipoyl)lysine; [Dihydrolipoyllysine-residue succinyltransferase] S-succinyldihydrolipoyllysine; [Dihydrolipoyllysine-residue acetyltransferase] S-acetyldihydrolipoyllysine

## Modules complete in this genome
- Citrate cycle, first carbon oxidation, oxaloacetate => 2-oxoglutarate (M00010)
- Citrate cycle, second carbon oxidation, 2-oxoglutarate => oxaloacetate (M00011)
- Gluconeogenesis, oxaloacetate => fructose-6P (M00003)
- Citrate cycle (TCA cycle, Krebs cycle) (M00009)
- Pyruvate oxidation, pyruvate => acetyl-CoA (M00307)

## Related pathways
- Glycolysis / Gluconeogenesis; Ascorbate and aldarate metabolism; Fatty acid biosynthesis; Fatty acid degradation; Oxidative phosphorylation; Arginine biosynthesis; Alanine, aspartate and glutamate metabolism; Valine, leucine and isoleucine degradation; Tyrosine metabolism; D-Amino acid metabolism; Glyoxylate and dicarboxylate metabolism
